Organism: Olea europaea
Source: MapMan bin assignment (PLAZA 5.0)

Genes assigned to this bin (2):
- Oeu012019.1
- Oeu034855.1

MapMan bin: Photosynthesis > calvin cycle > ribulose-1,5-bisphosphat carboxylase/oxygenase (RuBisCo) activity > RuBisCo assembly > auxiliary co-chaperone (CPN10)
Identifier: 1.2.1.2.3
Parent bin: Photosynthesis > calvin cycle > ribulose-1,5-bisphosphat carboxylase/oxygenase (RuBisCo) activity > RuBisCo assembly
